A KEGG organism pathway
Organism: Nocardia tengchongensis (Prokaryotes > Bacteria > Actinomycetota > Nocardia)
Projected from a reference pathway through KEGG orthologs, so not all of it need apply to this organism.

Genes
- KHQ06_00080: undecaprenyl/decaprenyl-phosphate alpha-N-acetylglucosaminyl 1-phosphate transferase [K02851; EC 2.7.8.33, 2.7.8.35]

Name of this pathway: O-Antigen repeat unit biosynthesis - Nocardia tengchongensis
KEGG pathway ntc00542
Class: Metabolism > Glycan biosynthesis and metabolism
